Organism: Digitaria exilis
Source: MapMan bin assignment (PLAZA 5.0)

Complex (14):
Dexi3B01G0012790, Dexi6B01G0013020, Dexi3A01G0012600, Dexi4B01G0020370, Dexi6A01G0014730, Dexi3B01G0012270, Dexi6B01G0008820, Dexi6A01G0009930, Dexi3B01G0013600, Dexi4A01G0020960, Dexi2A01G0012540, Dexi2B01G0011770, Dexi3A01G0013330, Dexi3A01G0012190

Subgroup 2 (2):
Dexi9B01G0037580, Dexi9A01G0038650

Subgroup 3 (2):
Dexi1A01G0032520, Dexi1B01G0031680

Subgroup 4 (2):
Dexi1A01G0016390, Dexi1B01G0015310

Nucleotide exchange factor (2):
Dexi1A01G0025090, Dexi1B01G0023930

Nucleotide exchange factor (4):
Dexi2A01G0014360, Dexi2A01G0023000, Dexi2B01G0013350, Dexi2B01G0021660

MapMan bin: Protein homeostasis > protein quality control > ER Quality Control (ERQC) machinery > BiP chaperone system
Identifier: 19.1.1.2
Parent bin: Protein homeostasis > protein quality control > ER Quality Control (ERQC) machinery
Child terms with annotated genes: Protein homeostasis > protein quality control > ER Quality Control (ERQC) machinery > BiP chaperone system > ERdj3B-BiP-SDF2 chaperone complex (14); Protein homeostasis > protein quality control > ER Quality Control (ERQC) machinery > BiP chaperone system > co-chaperone (ERdj3a) (2); Protein homeostasis > protein quality control > ER Quality Control (ERQC) machinery > BiP chaperone system > co-chaperone (P58/ERdj6) (2); Protein homeostasis > protein quality control > ER Quality Control (ERQC) machinery > BiP chaperone system > co-chaperone (ERdj7) (2); Protein homeostasis > protein quality control > ER Quality Control (ERQC) machinery > BiP chaperone system > nucleotide exchange factor (Grp170) (2); Protein homeostasis > protein quality control > ER Quality Control (ERQC) machinery > BiP chaperone system > nucleotide exchange factor (Sil1) (4)
